Creatine biosynthesis in Cuculus canorus

Class: Amine and polyamine biosynthesis. Proteins placed by automatic annotation (unreviewed entries).

Sub-pathway: creatine from L-arginine and glycine
Step 1 of 2: glycine amidinotransferase (EC 2.1.4.1). Genes: N303_08803 (A0A091FUB9)
  L-arginine + glycine = guanidinoacetate + L-ornithine [RHEA:13201]
